A KEGG organism pathway
Organism: Limimaricola variabilis (Prokaryotes > Bacteria > Alphaproteobacteria > Limimaricola)
Projected from a reference pathway through KEGG orthologs, so not all of it need apply to this organism.

Reaction sequence 1:
(1) 5-Phospho-alpha-D-ribose 1-diphosphate + L-Glutamine => 5-Phosphoribosylamine. 5-Phosphoribosylamine + Diphosphate + L-Glutamate <=> L-Glutamine + 5-Phospho-alpha-D-ribose 1-diphosphate + H2O (R01072, EC 2.4.2.14). Catalysed by amidophosphoribosyltransferase: purF (T8T21_06160).
(2) 5-Phosphoribosylamine => 5'-Phosphoribosylglycinamide. ATP + 5-Phosphoribosylamine + Glycine <=> ADP + Orthophosphate + 5'-Phosphoribosylglycinamide (R04144, EC 6.3.4.13). Catalysed by phosphoribosylamine---glycine ligase: purD (T8T21_07575).
(3) 5'-Phosphoribosylglycinamide => 5'-Phosphoribosyl-N-formylglycinamide. 10-Formyltetrahydrofolate + 5'-Phosphoribosylglycinamide <=> Tetrahydrofolate + 5'-Phosphoribosyl-N-formylglycinamide (R04325, EC 2.1.2.2). Catalysed by phosphoribosylglycinamide formyltransferase 1: purN (T8T21_03760).
(4) 5'-Phosphoribosyl-N-formylglycinamide => 2-(Formamido)-N1-(5'-phosphoribosyl)acetamidine. ATP + 5'-Phosphoribosyl-N-formylglycinamide + L-Glutamine + H2O <=> ADP + Orthophosphate + 2-(Formamido)-N1-(5'-phosphoribosyl)acetamidine + L-Glutamate (R04463, EC 6.3.5.3). Catalysed by phosphoribosylformylglycinamidine synthase subunit PurS: purS (T8T21_04740); phosphoribosylformylglycinamidine synthase subunit PurQ / glutaminase: purQ (T8T21_04735); phosphoribosylformylglycinamidine synthase subunit PurL: purL (T8T21_01175).
(5) 2-(Formamido)-N1-(5'-phosphoribosyl)acetamidine => Aminoimidazole ribotide. ATP + 2-(Formamido)-N1-(5'-phosphoribosyl)acetamidine <=> ADP + Orthophosphate + Aminoimidazole ribotide (R04208, EC 6.3.3.1). Catalysed by phosphoribosylformylglycinamidine cyclo-ligase: purM (T8T21_03765).
(6) Aminoimidazole ribotide => 5-Carboxyamino-1-(5-phospho-D-ribosyl)imidazole. ATP + Aminoimidazole ribotide + HCO3- <=> ADP + Orthophosphate + 5-Carboxyamino-1-(5-phospho-D-ribosyl)imidazole (R07404, EC 6.3.4.18). Catalysed by 5-(carboxyamino)imidazole ribonucleotide synthase: T8T21_14360.
(7) 5-Carboxyamino-1-(5-phospho-D-ribosyl)imidazole <=> 1-(5-Phospho-D-ribosyl)-5-amino-4-imidazolecarboxylate (R07405, EC 5.4.99.18). Catalysed by 5-(carboxyamino)imidazole ribonucleotide mutase: purE (T8T21_14365).
(8) 1-(5-Phospho-D-ribosyl)-5-amino-4-imidazolecarboxylate <=> 1-(5'-Phosphoribosyl)-5-amino-4-(N-succinocarboxamide)-imidazole. ATP + 1-(5-Phospho-D-ribosyl)-5-amino-4-imidazolecarboxylate + L-Aspartate <=> ADP + Orthophosphate + 1-(5'-Phosphoribosyl)-5-amino-4-(N-succinocarboxamide)-imidazole (R04591, EC 6.3.2.6). Catalysed by phosphoribosylaminoimidazole-succinocarboxamide synthase: purC (T8T21_04745).
(9) 1-(5'-Phosphoribosyl)-5-amino-4-(N-succinocarboxamide)-imidazole <=> 1-(5'-Phosphoribosyl)-5-amino-4-imidazolecarboxamide. 1-(5'-Phosphoribosyl)-5-amino-4-(N-succinocarboxamide)-imidazole <=> Fumarate + 1-(5'-Phosphoribosyl)-5-amino-4-imidazolecarboxamide (R04559, EC 4.3.2.2). Catalysed by adenylosuccinate lyase: purB (T8T21_05270).
(10) 1-(5'-Phosphoribosyl)-5-amino-4-imidazolecarboxamide => 1-(5'-Phosphoribosyl)-5-formamido-4-imidazolecarboxamide. 10-Formyltetrahydrofolate + 1-(5'-Phosphoribosyl)-5-amino-4-imidazolecarboxamide <=> Tetrahydrofolate + 1-(5'-Phosphoribosyl)-5-formamido-4-imidazolecarboxamide (R04560, EC 2.1.2.3). Catalysed by phosphoribosylaminoimidazolecarboxamide formyltransferase / IMP cyclohydrolase: purH (T8T21_12010).
(11) 1-(5'-Phosphoribosyl)-5-formamido-4-imidazolecarboxamide <=> IMP. IMP + H2O <=> 1-(5'-Phosphoribosyl)-5-formamido-4-imidazolecarboxamide (R01127, EC 3.5.4.10). Catalysed by phosphoribosylaminoimidazolecarboxamide formyltransferase / IMP cyclohydrolase: purH.

Reaction sequence 2 (genes listed for only part of it):
(1) AMP => IMP. Reaction R00181. No gene is listed for this step.
(2) IMP => Inosine. IMP + H2O <=> Inosine + Orthophosphate (R01126, EC 3.1.3.5). Catalysed by 5'/3'-nucleotidase: surE (T8T21_06185); 5'-nucleotidase / UDP-sugar diphosphatase: T8T21_00155.
(3) From the substrate of step 1: AMP => Adenosine. AMP + H2O <=> Adenosine + Orthophosphate (R00183, EC 3.1.3.5). Catalysed by 5'/3'-nucleotidase: surE; 5'-nucleotidase / UDP-sugar diphosphatase: T8T21_00155.
(4) Adenosine => Inosine. Adenosine + H2O <=> Inosine + Ammonia (R01560, EC 3.5.4.4). Catalysed by adenosine deaminase: T8T21_00070; purine-nucleoside/S-methyl-5'-thioadenosine phosphorylase / adenosine deaminase: pgeF (T8T21_14410).
(5) Inosine <=> Hypoxanthine. Inosine + Orthophosphate <=> Hypoxanthine + alpha-D-Ribose 1-phosphate (R01863, EC 2.4.2.1). Catalysed by purine-nucleoside phosphorylase: T8T21_09360; purine-nucleoside phosphorylase: deoD (T8T21_09400); purine-nucleoside/S-methyl-5'-thioadenosine phosphorylase / adenosine deaminase: pgeF.
(6) Hypoxanthine => Xanthine. Hypoxanthine + NAD+ + H2O <=> Xanthine + NADH + H+ (R01768, EC 1.17.1.4). Catalysed by xanthine dehydrogenase YagR molybdenum-binding subunit: T8T21_14815; xanthine dehydrogenase YagS FAD-binding subunit: T8T21_14810; xanthine dehydrogenase small subunit: xdhA (T8T21_09135), xdhA (T8T21_19000); xanthine dehydrogenase large subunit: xdhB (T8T21_09140), xdhB (T8T21_18995); xanthine dehydrogenase YagT iron-sulfur-binding subunit: T8T21_14805.
(7) Xanthine => Urate. Xanthine + NAD+ + H2O <=> Urate + NADH + H+ (R02103, EC 1.17.1.4). Catalysed by xanthine dehydrogenase YagR molybdenum-binding subunit: T8T21_14815; xanthine dehydrogenase YagS FAD-binding subunit: T8T21_14810; xanthine dehydrogenase small subunit: xdhA; xanthine dehydrogenase large subunit: xdhB; xanthine dehydrogenase YagT iron-sulfur-binding subunit: T8T21_14805.

Reaction sequence 3:
(1) IMP => Xanthosine 5'-phosphate. IMP + NAD+ + H2O <=> Xanthosine 5'-phosphate + NADH + H+ (R01130, EC 1.1.1.205). Catalysed by IMP dehydrogenase: guaB (T8T21_05065).
(2) Xanthosine 5'-phosphate => GMP. ATP + Xanthosine 5'-phosphate + Ammonia <=> AMP + Diphosphate + GMP (R01230, EC 6.3.5.2). Catalysed by GMP synthase (glutamine-hydrolysing): guaA (T8T21_03650). Alternatively: ATP + Xanthosine 5'-phosphate + L-Glutamine + H2O <=> AMP + Diphosphate + GMP + L-Glutamate (R01231, EC 6.3.5.2). Catalysed by GMP synthase (glutamine-hydrolysing): guaA.
(3) GMP <=> GDP. ATP + GMP <=> ADP + GDP (R00332, EC 2.7.4.8). Catalysed by guanylate kinase: gmk (T8T21_04235).
(4) GDP <=> GTP. ATP + GDP <=> ADP + GTP (R00330, EC 2.7.4.6). Catalysed by nucleoside-diphosphate kinase: ndk (T8T21_03255).

Reaction sequence 4:
(1) IMP => N6-(1,2-Dicarboxyethyl)-AMP. GTP + IMP + L-Aspartate <=> GDP + Orthophosphate + N6-(1,2-Dicarboxyethyl)-AMP (R01135, EC 6.3.4.4). Catalysed by adenylosuccinate synthase: T8T21_08790.
(2) N6-(1,2-Dicarboxyethyl)-AMP => AMP. N6-(1,2-Dicarboxyethyl)-AMP <=> Fumarate + AMP (R01083, EC 4.3.2.2). Catalysed by adenylosuccinate lyase: purB.
(3) AMP <=> ADP. ATP + AMP <=> 2 ADP (R00127, EC 2.7.4.3). Catalysed by adenylate kinase: T8T21_12505, T8T21_16020.
(4) ADP <=> ATP. ATP + NDP <=> ADP + Nucleoside triphosphate (R00331, EC 2.7.4.6). Catalysed by nucleoside-diphosphate kinase: ndk.

Reaction sequence 5:
(1) GMP => Guanosine. GMP + H2O <=> Guanosine + Orthophosphate (R01227, EC 3.1.3.5). Catalysed by 5'/3'-nucleotidase: surE; 5'-nucleotidase / UDP-sugar diphosphatase: T8T21_00155.
(2) Guanosine <=> Guanine. Guanosine + Orthophosphate <=> Guanine + alpha-D-Ribose 1-phosphate (R02147, EC 2.4.2.1). Catalysed by purine-nucleoside phosphorylase: T8T21_09360; purine-nucleoside phosphorylase: deoD; purine-nucleoside/S-methyl-5'-thioadenosine phosphorylase / adenosine deaminase: pgeF.
(3) Guanine => Xanthine. Guanine + H2O <=> Xanthine + Ammonia (R01676, EC 3.5.4.3). Catalysed by guanine deaminase: guaD (T8T21_18980), guaD (T8T21_06775).
(4) Xanthine => Urate. Reaction R02103 (T8T21_14815, T8T21_14810, xdhA, xdhB, T8T21_14805), as in step 7 of reaction sequence 2.

Reaction sequence 6:
(1) ADP => dADP. dADP + Thioredoxin disulfide + H2O <=> Thioredoxin + ADP (R02017, EC 1.17.4.1). Catalysed by ribonucleoside-diphosphate reductase alpha chain: T8T21_09095.
(2) dADP <=> dATP. ATP + dADP <=> ADP + dATP (R01137, EC 2.7.4.6). Catalysed by nucleoside-diphosphate kinase: ndk.
(3) New starting compound: GDP => dGDP. dGDP + Thioredoxin disulfide + H2O <=> GDP + Thioredoxin (R02019, EC 1.17.4.1). Catalysed by ribonucleoside-diphosphate reductase alpha chain: T8T21_09095.
(4) dGDP <=> dGTP. ATP + dGDP <=> ADP + dGTP (R01857, EC 2.7.4.6). Catalysed by nucleoside-diphosphate kinase: ndk.
(5) New starting compound: CDP => dCDP. dCDP + Thioredoxin disulfide + H2O <=> Thioredoxin + CDP (R02024, EC 1.17.4.1). Catalysed by ribonucleoside-diphosphate reductase alpha chain: T8T21_09095.
(6) dCDP => dCTP. ATP + dCDP <=> ADP + dCTP (R02326, EC 2.7.4.6). Catalysed by nucleoside-diphosphate kinase: ndk.
(7) New starting compound: UDP => dUDP. dUDP + Thioredoxin disulfide + H2O <=> Thioredoxin + UDP (R02018, EC 1.17.4.1). Catalysed by ribonucleoside-diphosphate reductase alpha chain: T8T21_09095.
(8) dUDP => dUTP. ATP + dUDP <=> ADP + dUTP (R02331, EC 2.7.4.6). Catalysed by nucleoside-diphosphate kinase: ndk.

Further reactions:
* 5-Hydroxyisourate => 5-Hydroxy-2-oxo-4-ureido-2,5-dihydro-1H-imidazole-5-carboxylate. 5-Hydroxyisourate + H2O <=> 5-Hydroxy-2-oxo-4-ureido-2,5-dihydro-1H-imidazole-5-carboxylate (R06601, EC 3.5.2.17). Catalysed by 5-hydroxyisourate hydrolase: uraH (T8T21_16595).
* (S)-Allantoin <=> Allantoate. (S)-Allantoin + H2O <=> Allantoate (R02425, EC 3.5.2.5). Catalysed by allantoinase: puuE (T8T21_16615).
* D-Ribose 5-phosphate => 5-Phospho-alpha-D-ribose 1-diphosphate. ATP + D-Ribose 5-phosphate <=> AMP + 5-Phospho-alpha-D-ribose 1-diphosphate (R01049, EC 2.7.6.1). Catalysed by ribose-phosphate pyrophosphokinase: T8T21_13770.
* 1-(5'-Phosphoribosyl)-5-amino-4-imidazolecarboxamide <=> 5-Amino-4-imidazolecarboxyamide. 1-(5'-Phosphoribosyl)-5-amino-4-imidazolecarboxamide + Diphosphate <=> 5-Amino-4-imidazolecarboxyamide + 5-Phospho-alpha-D-ribose 1-diphosphate (R04378, EC 2.4.2.7). Catalysed by adenine phosphoribosyltransferase: T8T21_07000.
* AMP => Adenine. AMP + H2O <=> Adenine + D-Ribose 5-phosphate (R00182, EC 3.2.2.4). Catalysed by AMP nucleosidase: T8T21_10650.
* Adenine => Hypoxanthine. Adenine + H2O <=> Hypoxanthine + Ammonia (R01244, EC 3.5.4.2). Catalysed by adenine deaminase: T8T21_10655.
* Adenine <=> Deoxyadenosine. Deoxyadenosine + Orthophosphate <=> Adenine + 2-Deoxy-D-ribose 1-phosphate (R02557, EC 2.4.2.1). Catalysed by purine-nucleoside phosphorylase: T8T21_09360; purine-nucleoside phosphorylase: deoD.
* dAMP <=> dADP. ATP + dAMP <=> ADP + dADP (R01547, EC 2.7.4.3). Catalysed by adenylate kinase: T8T21_12505, T8T21_16020.
* dAMP <=> Deoxyadenosine. dAMP + H2O <=> Deoxyadenosine + Orthophosphate (R02088, EC 3.1.3.5, 3.1.3.89). Catalysed by 5'/3'-nucleotidase: surE; 5'-nucleotidase: T8T21_11080; 5'-nucleotidase / UDP-sugar diphosphatase: T8T21_00155.
* Deoxyadenosine => Deoxyinosine. Deoxyadenosine + H2O <=> Deoxyinosine + Ammonia (R02556, EC 3.5.4.4). Catalysed by adenosine deaminase: T8T21_00070.
* Deoxyinosine <=> Hypoxanthine. Deoxyinosine + Orthophosphate <=> Hypoxanthine + 2-Deoxy-D-ribose 1-phosphate (R02748, EC 2.4.2.1). Catalysed by purine-nucleoside phosphorylase: T8T21_09360; purine-nucleoside phosphorylase: deoD.
* AMP <=> Adenine. AMP + Diphosphate <=> Adenine + 5-Phospho-alpha-D-ribose 1-diphosphate (R00190, EC 2.4.2.7). Catalysed by adenine phosphoribosyltransferase: T8T21_07000.
* Adenosine <=> Adenine. Adenosine + Orthophosphate <=> Adenine + alpha-D-Ribose 1-phosphate (R01561, EC 2.4.2.1). Catalysed by purine-nucleoside phosphorylase: T8T21_09360; purine-nucleoside phosphorylase: deoD; purine-nucleoside/S-methyl-5'-thioadenosine phosphorylase / adenosine deaminase: pgeF.
* Xanthine => Xanthosine 5'-phosphate. Xanthosine 5'-phosphate + Diphosphate <=> Xanthine + 5-Phospho-alpha-D-ribose 1-diphosphate (R02142, EC 2.4.2.22). Catalysed by xanthine phosphoribosyltransferase: gpt (T8T21_01310).
* Xanthosine 5'-phosphate => Xanthosine. Xanthosine 5'-phosphate + H2O <=> Xanthosine + Orthophosphate (R02719, EC 3.1.3.5). Catalysed by 5'/3'-nucleotidase: surE; 5'-nucleotidase / UDP-sugar diphosphatase: T8T21_00155.
* Xanthosine <=> Xanthine. Xanthosine + Orthophosphate <=> Xanthine + alpha-D-Ribose 1-phosphate (R02297, EC 2.4.2.1). Catalysed by purine-nucleoside phosphorylase: T8T21_09360; purine-nucleoside phosphorylase: deoD.
* (S)-Allantoin <=> (R)(-)-Allantoin (R03925, EC 5.1.99.3). Catalysed by allantoin racemase: T8T21_18655.
* (S)-Ureidoglycine => (S)-Ureidoglycolate. (S)-Ureidoglycine + H2O <=> (S)-Ureidoglycolate + Ammonia (R05554, EC 3.5.3.26). Catalysed by (S)-ureidoglycine aminohydrolase: T8T21_16620.
* (S)-Ureidoglycolate <=> Urea + Glyoxylate. (S)-Ureidoglycolate <=> Glyoxylate + Urea (R00776, EC 4.3.2.3). Catalysed by ureidoglycolate lyase: T8T21_16610, T8T21_19010.
* Urea => HCO3- + Ammonia. Urea + 2 H2O <=> HCO3- + 2 Ammonia (R13420, EC 3.5.1.5). Catalysed by urease subunit alpha: ureC (T8T21_18550); urease subunit beta: T8T21_18555; urease subunit gamma: T8T21_18565.
* ATP => AMP. ATP + H2O <=> AMP + Diphosphate (R00087, EC 3.6.1.9). Catalysed by nucleoside triphosphate diphosphatase: mazG (T8T21_03170).
* Guanine => GMP. GMP + Diphosphate <=> Guanine + 5-Phospho-alpha-D-ribose 1-diphosphate (R01229, EC 2.4.2.22). Catalysed by xanthine phosphoribosyltransferase: gpt.
* dGTP => dGMP. dGTP + H2O <=> dGMP + Diphosphate (R01855, EC 3.6.1.-). Catalysed by XTP/dITP diphosphohydrolase: rdgB (T8T21_11280).
* dGMP <=> Deoxyguanosine. dGMP + H2O <=> Deoxyguanosine + Orthophosphate (R01968, EC 3.1.3.5, 3.1.3.89). Catalysed by 5'/3'-nucleotidase: surE; 5'-nucleotidase: T8T21_11080; 5'-nucleotidase / UDP-sugar diphosphatase: T8T21_00155.
* dGMP <=> dGDP. ATP + dGMP <=> ADP + dGDP (R02090, EC 2.7.4.8). Catalysed by guanylate kinase: gmk.
* N6-Succino-2-amino-2'-deoxyadenylate => dZMP. N6-Succino-2-amino-2'-deoxyadenylate <=> dZMP + Fumarate (R12851, EC 4.3.2.2). Catalysed by adenylosuccinate lyase: purB.
* dZMP => dZDP. dZMP + ATP <=> dZDP + ADP (R12852, EC 2.7.4.8). Catalysed by guanylate kinase: gmk.
* dZDP => dZTP. dZDP + ATP <=> dZTP + ADP (R12853, EC 2.7.4.6). Catalysed by nucleoside-diphosphate kinase: ndk.
* Deoxyguanosine <=> Guanine. Deoxyguanosine + Orthophosphate <=> Guanine + 2-Deoxy-D-ribose 1-phosphate (R01969, EC 2.4.2.1). Catalysed by purine-nucleoside phosphorylase: T8T21_09360; purine-nucleoside phosphorylase: deoD.
* dGTP => Deoxyguanosine. dGTP + H2O <=> Deoxyguanosine + Triphosphate (R01856, EC 3.1.5.1). Catalysed by dGTPase: T8T21_03065.
* GTP => GMP. GTP + H2O <=> GMP + Diphosphate (R00426, EC 3.6.1.9). Catalysed by nucleoside triphosphate diphosphatase: mazG.
* GTP => Guanosine 3'-diphosphate 5'-triphosphate. ATP + GTP <=> AMP + Guanosine 3'-diphosphate 5'-triphosphate (R00429, EC 2.7.6.5). Catalysed by GTP diphosphokinase / guanosine-3',5'-bis(diphosphate) 3'-diphosphatase: T8T21_11930.
* Guanosine 3'-diphosphate 5'-triphosphate <=> Guanosine 3',5'-bis(diphosphate). Guanosine 3'-diphosphate 5'-triphosphate + H2O <=> Guanosine 3',5'-bis(diphosphate) + Orthophosphate (R03409, EC 3.6.1.11, 3.6.1.40). Catalysed by exopolyphosphatase / guanosine-5'-triphosphate,3'-diphosphate pyrophosphatase: T8T21_07790, T8T21_05010.
* Guanosine 3',5'-bis(diphosphate) <=> GDP. Guanosine 3',5'-bis(diphosphate) + H2O <=> GDP + Diphosphate (R00336, EC 3.1.7.2). Catalysed by GTP diphosphokinase / guanosine-3',5'-bis(diphosphate) 3'-diphosphatase: T8T21_11930.
* IDP <=> ITP. ATP + IDP <=> ADP + ITP (R00722, EC 2.7.4.6). Catalysed by nucleoside-diphosphate kinase: ndk.
* ITP => IMP. ITP + H2O <=> IMP + Diphosphate (R00720, EC 3.6.1.66). Catalysed by XTP/dITP diphosphohydrolase: rdgB; nucleoside triphosphate diphosphatase: mazG.
* alpha-D-Ribose 1-phosphate <=> D-Ribose 5-phosphate (R01057, EC 5.4.2.2, 5.4.2.7). Catalysed by phosphoglucomutase: T8T21_06035; phosphopentomutase: T8T21_00065.
* XTP => Xanthosine 5'-phosphate. XTP + H2O <=> Xanthosine 5'-phosphate + Diphosphate (R02720, EC 3.6.1.66). Catalysed by XTP/dITP diphosphohydrolase: rdgB.
* dIDP <=> dITP. ATP + dIDP <=> ADP + dITP (R03530, EC 2.7.4.6). Catalysed by nucleoside-diphosphate kinase: ndk.
* dITP => 2'-Deoxyinosine 5'-phosphate. dITP + H2O <=> 2'-Deoxyinosine 5'-phosphate + Diphosphate (R03531, EC 3.6.1.66). Catalysed by XTP/dITP diphosphohydrolase: rdgB.
* 2',3'-Cyclic AMP => 3'-AMP. 2',3'-Cyclic AMP + H2O <=> 3'-AMP (R03537, EC 3.1.4.16). Catalysed by 2',3'-cyclic-nucleotide 2'-phosphodiesterase / 3'-nucleotidase: T8T21_13400, T8T21_02720; 2',3'-cyclic-nucleotide 2'-phosphodiesterase: T8T21_06760.
* 3'-AMP => Adenosine. 3'-AMP + H2O <=> Adenosine + Orthophosphate (R01562, EC 3.1.3.6). Catalysed by 2',3'-cyclic-nucleotide 2'-phosphodiesterase / 3'-nucleotidase: T8T21_13400, T8T21_02720; 5'/3'-nucleotidase: surE.
* 2',3'-Cyclic GMP => Guanosine 3'-phosphate. 2',3'-Cyclic GMP + H2O <=> Guanosine 3'-phosphate (R05135, EC 3.1.4.16). Catalysed by 2',3'-cyclic-nucleotide 2'-phosphodiesterase / 3'-nucleotidase: T8T21_13400, T8T21_02720; 2',3'-cyclic-nucleotide 2'-phosphodiesterase: T8T21_06760.
* Guanosine 3'-phosphate => Guanosine. Guanosine 3'-phosphate + H2O <=> Guanosine + Orthophosphate (R02148, EC 3.1.3.6). Catalysed by 2',3'-cyclic-nucleotide 2'-phosphodiesterase / 3'-nucleotidase: T8T21_13400, T8T21_02720; 5'/3'-nucleotidase: surE.
* Sulfate => Adenylyl sulfate. ATP + Sulfate <=> Diphosphate + Adenylyl sulfate (R00529, EC 2.7.7.4). Catalysed by sulfate adenylyltransferase: T8T21_14385.

This pathway is Purine metabolism - Limimaricola variabilis.
KEGG pathway lvr00230
Class: Metabolism > Nucleotide metabolism

Modules complete in this genome:
* De novo purine biosynthesis, PRPP + glutamine => IMP (M00048)
* Adenine ribonucleotide biosynthesis, IMP => ADP,ATP (M00049)
* Guanine ribonucleotide biosynthesis, IMP => GDP,GTP (M00050)
* PRPP biosynthesis, ribose-5P => PRPP (M00005)
* Guanine ribonucleotide degradation, GMP => Urate (M00959)
* Adenine ribonucleotide degradation, AMP => Urate (M00958)
